Iron-sulfur cluster biosynthesis in Parvibacter caecicola

Class: Cofactor biosynthesis. Proteins placed by automatic annotation (unreviewed entries).

Member: cysteine desulfurase (EC 2.8.1.7). Genes: nifS (E5982_02125, A0A4V5KK20)
  (sulfur carrier)-H + L-cysteine = (sulfur carrier)-SH + L-alanine [RHEA:43892]
